Redox homeostasis > ascorbate-based redox regulation > ascorbate peroxidase (APX)
Fragaria vesca, MapMan bin assignment (PLAZA 5.0)

Identifier: 10.5.1
Parent bin: Redox homeostasis > ascorbate-based redox regulation

Genes assigned to this bin (8):
FvH4_2g29080, FvH4_5g36620, FvH4_1g11490, FvH4_6g15200, FvH4_2g27340, FvH4_3g33910, FvH4_1g11491, FvH4_2g01310
